Pyrimidine metabolism - Acetobacter oryzifermentans
KEGG pathway asv00240
Organism: Acetobacter oryzifermentans (Prokaryotes > Bacteria > Alphaproteobacteria > Acetobacter)
The steps and any description are KEGG's general ones. This genome's genes are matched to them by orthology.
Only part of this genome's gene assignments is listed here.
Class: Metabolism > Nucleotide metabolism

Pyrimidine deoxyribonucleotide biosynthesis, UDP => dTTP (module M00938, complete in this genome)
1. UDP => dUDP. dUDP + Thioredoxin disulfide + H2O <=> Thioredoxin + UDP (R02018, EC 1.17.4.1). Catalysed by ribonucleoside-diphosphate reductase alpha chain: WG31_01180, WG31_05825; ribonucleoside-diphosphate reductase beta chain: WG31_05830.
2. dUDP <=> dUTP. ATP + dUDP <=> ADP + dUTP (R02331, EC 2.7.4.6). Catalysed by nucleoside-diphosphate kinase: WG31_10220.
3. dUTP => dUMP. dUTP + H2O <=> dUMP + Diphosphate (R02100, EC 3.6.1.23). Catalysed by dUTP diphosphatase: WG31_06700.
4. dUMP => dTMP. 5,10-Methylenetetrahydrofolate + dUMP + NADPH + H+ <=> Tetrahydrofolate + dTMP + NADP+ (R06613, EC 2.1.1.148). Catalysed by thymidylate synthase (FAD): WG31_12340.
5. dTMP => dTDP. ATP + dTMP <=> ADP + dTDP (R02094, EC 2.7.4.9). Catalysed by dTMP kinase: WG31_06250.
6. dTDP <=> dTTP. ATP + dTDP <=> ADP + dTTP (R02093, EC 2.7.4.6). Catalysed by nucleoside-diphosphate kinase: WG31_10220.

Pyrimidine ribonucleotide biosynthesis, UMP => UDP/UTP,CDP/CTP (module M00052, complete in this genome)
1. UMP <=> UDP. ATP + UMP <=> ADP + UDP (R00158, EC 2.7.4.22). Catalysed by uridylate kinase: pyrH (WG31_03760).
2. UDP <=> UTP. ATP + UDP <=> ADP + UTP (R00156, EC 2.7.4.6). Catalysed by nucleoside-diphosphate kinase: WG31_10220.
3. UTP => CTP. ATP + UTP + Ammonia <=> ADP + Orthophosphate + CTP (R00571, EC 6.3.4.2). Catalysed by CTP synthase: WG31_06650. Alternatively: ATP + UTP + L-Glutamine + H2O <=> ADP + Orthophosphate + CTP + L-Glutamate (R00573, EC 6.3.4.2). Catalysed by CTP synthase: WG31_06650.
4. CTP <=> CDP. ATP + CDP <=> ADP + CTP (R00570, EC 2.7.4.6). Catalysed by nucleoside-diphosphate kinase: WG31_10220.

Deoxyribonucleotide biosynthesis, ADP/GDP/CDP/UDP => dATP/dGTP/dCTP/dUTP (module M00053, complete in this genome)
1. ADP => dADP. dADP + Thioredoxin disulfide + H2O <=> Thioredoxin + ADP (R02017, EC 1.17.4.1). Catalysed by ribonucleoside-diphosphate reductase alpha chain: WG31_01180, WG31_05825; ribonucleoside-diphosphate reductase beta chain: WG31_05830.
2. dADP => dATP. ATP + dADP <=> ADP + dATP (R01137, EC 2.7.4.6). Catalysed by nucleoside-diphosphate kinase: WG31_10220.
3. New starting compound: GDP => dGDP. dGDP + Thioredoxin disulfide + H2O <=> GDP + Thioredoxin (R02019, EC 1.17.4.1). Catalysed by ribonucleoside-diphosphate reductase alpha chain: WG31_01180, WG31_05825; ribonucleoside-diphosphate reductase beta chain: WG31_05830.
4. dGDP => dGTP. ATP + dGDP <=> ADP + dGTP (R01857, EC 2.7.4.6). Catalysed by nucleoside-diphosphate kinase: WG31_10220.
5. New starting compound: CDP => dCDP. dCDP + Thioredoxin disulfide + H2O <=> Thioredoxin + CDP (R02024, EC 1.17.4.1). Catalysed by ribonucleoside-diphosphate reductase alpha chain: WG31_01180, WG31_05825; ribonucleoside-diphosphate reductase beta chain: WG31_05830.
6. dCDP <=> dCTP. ATP + dCDP <=> ADP + dCTP (R02326, EC 2.7.4.6). Catalysed by nucleoside-diphosphate kinase: WG31_10220.
7. New starting compound: UDP => dUDP. Reaction R02018 (WG31_01180, WG31_05825, WG31_05830), as in step 1 of module M00938.
8. dUDP <=> dUTP. Reaction R02331 (WG31_10220), as in step 2 of module M00938.

De novo pyrimidine biosynthesis, glutamine (+ PRPP) => UMP (module M00051, partly present)
1. L-Glutamine => Carbamoyl phosphate. 2 ATP + L-Glutamine + HCO3- + H2O <=> 2 ADP + Orthophosphate + L-Glutamate + Carbamoyl phosphate (R00575, EC 6.3.5.5). Catalysed by carbamoyl-phosphate synthase large subunit: WG31_05460; carbamoyl-phosphate synthase small subunit: WG31_05465.
2. Carbamoyl phosphate => N-Carbamoyl-L-aspartate. Carbamoyl phosphate + L-Aspartate <=> Orthophosphate + N-Carbamoyl-L-aspartate (R01397, EC 2.1.3.2). Catalysed by aspartate carbamoyltransferase catalytic subunit: pyrB (WG31_04290).
3. N-Carbamoyl-L-aspartate <=> (S)-Dihydroorotate. (S)-Dihydroorotate + H2O <=> N-Carbamoyl-L-aspartate (R01993, EC 3.5.2.3). Catalysed by dihydroorotase: WG31_00515, WG31_04285.
4. (S)-Dihydroorotate <=> Orotate. (S)-Dihydroorotate + Fumarate <=> Orotate + Succinate (R01867, EC 1.3.98.1). Catalysed by dihydroorotate dehydrogenase (fumarate): WG31_07745. Alternatively: (S)-Dihydroorotate + Quinone <=> Orotate + Hydroquinone (R01868, EC 1.3.5.2). Catalysed by dihydroorotate dehydrogenase: WG31_01295.
5. Orotate + 5-Phospho-alpha-D-ribose 1-diphosphate <=> Orotidine 5'-phosphate. Orotidine 5'-phosphate + Diphosphate <=> Orotate + 5-Phospho-alpha-D-ribose 1-diphosphate (R01870, EC 2.4.2.10). Catalysed by orotate phosphoribosyltransferase: WG31_05850.
6. Orotidine 5'-phosphate => UMP. Orotidine 5'-phosphate <=> UMP + CO2 (R00965, EC 4.1.1.23). Catalysed by orotidine-5'-phosphate decarboxylase: WG31_10900.

Further reactions
3-Oxopropanoate => 3-Hydroxypropanoate. 3-Hydroxypropanoate + NADP+ <=> 3-Oxopropanoate + NADPH + H+ (R09289, EC 1.1.1.-). Catalysed by 3-hydroxy acid dehydrogenase / malonic semialdehyde reductase: WG31_03405.
Uracil => UMP. UMP + Diphosphate <=> Uracil + 5-Phospho-alpha-D-ribose 1-diphosphate (R00966, EC 2.4.2.9). Catalysed by uracil phosphoribosyltransferase: WG31_09110.
dUMP => dUDP. ATP + dUMP <=> ADP + dUDP (R02098, EC 2.7.4.9). Catalysed by dTMP kinase: WG31_06250.
dTTP => dTMP. dTTP + H2O <=> dTMP + Diphosphate (R11323, EC 3.6.1.9). Catalysed by nucleoside triphosphate diphosphatase: WG31_01635.
UTP => UMP. UTP + H2O <=> UMP + Diphosphate (R00662, EC 3.6.1.9). Catalysed by nucleoside triphosphate diphosphatase: WG31_01635.
CTP => CMP. CTP + H2O <=> CMP + Diphosphate (R00515, EC 3.6.1.9). Catalysed by nucleoside triphosphate diphosphatase: WG31_01635.
CMP <=> CDP. ATP + CMP <=> ADP + CDP (R00512, EC 2.7.4.25). Catalysed by CMP/dCMP kinase: WG31_00290.
dCMP <=> dCDP. ATP + dCMP <=> ADP + dCDP (R01665, EC 2.7.4.25). Catalysed by CMP/dCMP kinase: WG31_00290.
2'-Deoxy-5-hydroxymethylcytidine-5'-diphosphate => 2'-Deoxy-5-hydroxymethylcytidine-5'-triphosphate. 2'-Deoxy-5-hydroxymethylcytidine-5'-diphosphate + ATP <=> 2'-Deoxy-5-hydroxymethylcytidine-5'-triphosphate + ADP (R00139, EC 2.7.4.6). Catalysed by nucleoside-diphosphate kinase: WG31_10220.
dCTP => dUTP. dCTP + H2O <=> dUTP + Ammonia (R02325, EC 3.5.4.13). Catalysed by dCTP deaminase: dcd (WG31_02420).
2',3'-Cyclic UMP => 3'-UMP. 2',3'-Cyclic UMP + H2O <=> 3'-UMP (R03538, EC 3.1.4.16). Catalysed by 2',3'-cyclic-nucleotide 2'-phosphodiesterase: WG31_01310.
2',3'-Cyclic CMP => 3'-CMP. 2',3'-Cyclic CMP + H2O <=> 3'-CMP (R03929, EC 3.1.4.16). Catalysed by 2',3'-cyclic-nucleotide 2'-phosphodiesterase: WG31_01310.

Modules complete in this genome
Pyrimidine ribonucleotide biosynthesis, UMP => UDP/UTP,CDP/CTP (M00052)
Deoxyribonucleotide biosynthesis, ADP/GDP/CDP/UDP => dATP/dGTP/dCTP/dUTP (M00053)
Pyrimidine deoxyribonucleotide biosynthesis, UDP => dTTP (M00938)
